One subsystem of AGORA2 Staphylococcus haemolyticus R1P1, a genome-scale metabolic model of Staphylococcus haemolyticus R1P1, version 2.01: 12 reactions and 18 genes.

1. Lysine biosynthesis AAA pathway 2/AcetylCoA to Lysine
   N2-Acetyl-L-aminoadipyl-delta-phosphate + NADPH → N2-Acetyl-L-aminoadipate semialdehyde + NADP+ + phosphate  (cytosol)
   Genes: O5S_RS0106770 or EQ029_RS07095

2. N2-(D-1-carboxylethyl)-L-lysine:NADP+ oxidoreductase (L-lysine-forming)
   H2O + Lysopine + NADP+ ⇌ H+ + L-lysine + NADPH + Pyruvate  (cytosol)
   Genes: O5S_RS0106890 or proC

3. lysine decarboxylase, EC 4.1.1.18
   H+ + L-lysine → 1,5-Diaminopentane + CO2  (cytosol)
   Genes: O5S_RS0109505

4. 4-hydroxy-tetrahydrodipicolinate synthase
   L-Aspartate 4-semialdehyde + Pyruvate ⇌ 4-hydroxy-tetrahydrodipicolinate + H2O + H+  (cytosol)
   Genes: 1134914.3.1354.peg

5. 4-hydroxy-tetrahydrodipicolinate reductase
   4-hydroxy-tetrahydrodipicolinate + H+ + NADH ⇌ H2O + NAD+ + 2,3,4,5-Tetrahydrodipicolinate  (cytosol)
   Genes: 1134914.3.1355.peg

6. L,L-diaminopimelate aminotransferase (irreversible)
   L-glutamate + H2O + H+ + 2,3,4,5-Tetrahydrodipicolinate → LL-2,6-Diaminoheptanedioate + 2-Oxoglutarate  (cytosol)
   Genes: 1134914.3.1356.peg

7. diaminopimelate epimerase, EC 5.1.1.7
   LL-2,6-Diaminoheptanedioate ⇌ meso-2,6-Diaminoheptanedioate  (cytosol)
   Genes: O5S_RS0106795

8. diaminopimelate decarboxylase, EC 4.1.1.20
   meso-2,6-Diaminoheptanedioate + H+ → CO2 + L-lysine  (cytosol)
   Genes: 1134914.3.1657_22.peg or 1134914.3.732_21.peg

9. Acetyl-L,L-diaminopimelate aminotransferase, EC 2.6.1.-
   2-Oxoglutarate + N6-Acetyl-LL-2,6-diaminoheptanedioate ⇌ N Acetyl L 2 amino 6 oxopimelate + L-glutamate  (cytosol)
   Genes: 1134914.3.1357.peg or 1134914.3.1491.peg or 1134914.3.2018.peg

10. D-2,6-Diaminohexanoic acid 5,6-aminomutase
   D-lysine ⇌ 2,5-Diaminohexanoate  (cytosol)
   Genes: WP_011275399.1 or hemL

11. N-acetyl-L,L-diaminopimelate deacetylase irreversible
   H2O + N6-Acetyl-LL-2,6-diaminoheptanedioate → LL-2,6-Diaminoheptanedioate + Acetate  (cytosol)
   Genes: 1134914.3.1358_18.peg

12. rxn01421
   2-oxoadipate(2-) + NAD+ + Ammonium ⇌ 2-aminomuconate(2-) + H2O + H+ + NADH  (cytosol)
   Genes: pruA

Genes: 1134914.3.1356.peg, 1134914.3.1355.peg, 1134914.3.1354.peg, O5S_RS0106770, EQ029_RS07095, 1134914.3.1357.peg, 1134914.3.1491.peg, 1134914.3.2018.peg, O5S_RS0106890, proC, WP_011275399.1, hemL, 1134914.3.1358_18.peg, 1134914.3.1657_22.peg, 1134914.3.732_21.peg, O5S_RS0106795, O5S_RS0109505, pruA

Subsystem: Lysine metabolism